One subsystem of EMBL GEMs Spiroplasma sabaudiense Ar 1343, a genome-scale metabolic model of Spiroplasma sabaudiense Ar 1343: 6 reactions and 2 genes.
The model file names no subsystems; reactions are grouped by the subsystem or pathway that their identifiers have in BiGG, VMH, KEGG or MetaCyc, so a group may be only a fragment of its pathway.

- ATP + Deoxycytidine => ADP + DCMP + H+ in the cytosol. Deoxycytidine kinase (EC 2.7.1.145, 2.7.1.213, 2.7.1.74), encoded by WP_025250785.1.
- GTP + NAD+ => GDP + H+ + NADP+ in the cytosol. NAD kinase  GTP (EC 2.7.1.23), encoded by WP_084655773.1.
- DATP + NAD+ => DADP + H+ + NADP+ in the cytosol. NAD kinase  dATP (EC 2.7.1.23), encoded by WP_084655773.1.
- DGTP + NAD+ => DGDP + H+ + NADP+ in the cytosol. NAD kinase  dGTP (EC 2.7.1.23), encoded by WP_084655773.1.
- DCTP + NAD+ => DCDP + H+ + NADP+ in the cytosol. NAD kinase  dCTP (EC 2.7.1.23), encoded by WP_084655773.1.
- DTTP + NAD+ => DTDP + H+ + NADP+ in the cytosol. NAD kinase  dTTP (EC 2.7.1.23), encoded by WP_084655773.1.

Genes: WP_025250785.1, WP_084655773.1

Subsystem: Nucleotides and nucleic acids